Citric Acid Cycle in Mycobacterium aromaticivorans JS19b1 JCM 16368
Subsystem of EMBL GEMs Mycobacterium aromaticivorans JS19b1 JCM 16368, a genome-scale metabolic model of Mycobacterium aromaticivorans JS19b1 JCM 16368. It holds 14 reactions and 20 genes.
The model file names no subsystems; reactions are grouped by the subsystem or pathway that their identifiers have in BiGG, VMH, KEGG or MetaCyc, so a group may be only a fragment of its pathway.

1. Oxoglutarate dehydrogenase (dihydrolipoamide S-succinyltransferase), EC 2.3.1.61
   Coenzyme A + S Succinyldihydrolipoamide => Succinyl-CoA + Dihydrolipoamide  (cytosol)
   Genes: WP_036344634.1

2. Succinyl-CoA synthetase (ADP-forming), EC 6.2.1.5
   ATP + Coenzyme A + Succinate <=> ADP + Phosphate + Succinyl-CoA  (cytosol)
   Genes: WP_036341066.1 and WP_036341068.1

3. Fumarate reductase, EC 1.3.99.1
   2-Demethylmenaquinol 8 + Fumarate => 2-Demethylmenaquinone 8 + Succinate  (cytosol)
   Genes: (WP_036340468.1 and WP_036340471.1 and WP_036340473.1 and WP_081845012.1) or (WP_036340468.1 and WP_036340471.1 and WP_036342774.1 and WP_081845012.1) or (WP_036340468.1 and WP_036340471.1 and WP_036342776.1 and WP_081845012.1)

4. Fumarase, EC 4.2.1.2
   Fumarate + H2O <=> L-Malate  (cytosol)
   Genes: WP_036343675.1

5. Malate dehydrogenase, EC 1.1.1.37
   L-Malate + Nicotinamide adenine dinucleotide <=> H+ + Nicotinamide adenine dinucleotide - reduced + Oxaloacetate  (cytosol)
   Genes: WP_051660058.1

6. Citrate synthase, EC 2.3.3.3
   Acetyl-CoA + H2O + Oxaloacetate => Citrate + Coenzyme A + H+  (cytosol)
   Genes: WP_036341283.1 or WP_036341291.1

7. Aconitase, EC 4.2.1.3
   Citrate <=> Isocitrate  (cytosol)
   Genes: WP_036337836.1

8. Isocitrate dehydrogenase (NADP), EC 1.1.1.42
   Isocitrate + Nicotinamide adenine dinucleotide phosphate <=> 2-Oxoglutarate + CO2 + Nicotinamide adenine dinucleotide phosphate - reduced  (cytosol)
   Genes: WP_036340533.1

9. 2 oxoglutarate decarboxylase, EC 4.1.1.71
   2-Oxoglutarate + H+ => CO2 + Succinic semialdehyde  (cytosol)
   Genes: WP_036343859.1

10. Citrate lyase, EC 4.1.3.6
   Citrate => Acetate + Oxaloacetate  (cytosol)
   Genes: WP_036344247.1

11. Malate dehydrogenase (ubiquinone 8 as acceptor)
   L-Malate + Ubiquinone-8 => Oxaloacetate + Ubiquinol-8  (cytosol)
   Genes: WP_036338845.1 or WP_036348510.1

12. Malate dehydrogenase (menaquinone 8 as acceptor)
   L-Malate + Menaquinone 8 => Menaquinol 8 + Oxaloacetate  (cytosol)
   Genes: WP_036338845.1 or WP_036348510.1

13. Fumarate reductase
   Fumarate + Menaquinol 8 => Menaquinone 8 + Succinate  (cytosol)
   Genes: (WP_036340468.1 and WP_036340471.1 and WP_036340473.1 and WP_081845012.1) or (WP_036340468.1 and WP_036340471.1 and WP_036342774.1 and WP_081845012.1) or (WP_036340468.1 and WP_036340471.1 and WP_036342776.1 and WP_081845012.1)

14. Succinate dehydrogenase, EC 1.3.5.1
   Flavin adenine dinucleotide reduced + Fumarate => Flavin adenine dinucleotide oxidized + Succinate  (cytosol)
   Genes: WP_036340581.1 or (WP_036340468.1 and WP_036340471.1 and WP_036340473.1 and WP_081845012.1) or (WP_036340468.1 and WP_036340471.1 and WP_036342774.1 and WP_081845012.1) or (WP_036340468.1 and WP_036340471.1 and WP_036342776.1 and WP_081845012.1)

Genes: WP_036337836.1, WP_036344634.1, WP_036344247.1, WP_036341283.1, WP_036341291.1, WP_036340468.1, WP_036340471.1, WP_036340473.1, WP_081845012.1, WP_036342774.1, WP_036342776.1, WP_036343675.1, WP_036340533.1, WP_051660058.1, WP_036338845.1, WP_036348510.1, WP_036343859.1, WP_036340581.1, WP_036341066.1, WP_036341068.1